Glycine biosynthesis in Capnocytophaga canimorsus Cc5

Class: Amino-acid biosynthesis. Proteins placed by automatic annotation (unreviewed entries).

Sub-pathway: glycine from L-serine
Step 1 of 1: glycine hydroxymethyltransferase (EC 2.1.2.1). Genes: glyA (Ccan_11040, F9YVQ6)
  (6R)-5,10-methylene-5,6,7,8-tetrahydrofolate + glycine + H2O = (6S)-5,6,7,8-tetrahydrofolate + L-serine [RHEA:15481]
